Organism: Mobiluncus holmesii ATCC 35242. Proteins placed by automatic annotation (unreviewed entries).

Sub-pathway: AMP from IMP
Step 1 of 2: adenylosuccinate synthase (EC 6.3.4.4). Genes: purA (HMPREF0576_1501, E6M5B1)
  IMP + L-aspartate + GTP = N(6)-(1,2-dicarboxyethyl)-AMP + GDP + phosphate + 2 H(+) [RHEA:15753]

Pathway: AMP biosynthesis via de novo pathway (purine metabolism) in Mobiluncus holmesii ATCC 35242.
